Prostaglandin biosynthesis in Anas zonorhyncha

Class: Lipid metabolism. Proteins placed by automatic annotation (unreviewed entries).

Member. Genes: ENSAZOG00000009978.1 (A0A8B9V0D1)
  (9Z,12Z)-octadecadienoate + AH2 + O2 = (13S)-hydroxy-(9Z,11E)-octadecadienoate + A + H2O [RHEA:75451]
  (9Z,12Z)-octadecadienoate + AH2 + O2 = (13R)-hydroxy-(9Z,11E)-octadecadienoate + A + H2O [RHEA:75455]
  (9Z,12Z)-octadecadienoate + AH2 + O2 = (9R)-hydroxy-(10E,12Z)-octadecadienoate + A + H2O [RHEA:75447]
  (9Z,12Z)-octadecadienoate + AH2 + O2 = (9S)-hydroxy-(10E,12Z)-octadecadienoate + A + H2O [RHEA:75459]
Member. Genes: ENSAZOG00000001044.1 (A0A8B9ZM58)
  (9Z,12Z)-octadecadienoate + AH2 + O2 = (9S)-hydroxy-(10E,12Z)-octadecadienoate + A + H2O [RHEA:75459]
  (9Z,12Z)-octadecadienoate + AH2 + O2 = (9R)-hydroxy-(10E,12Z)-octadecadienoate + A + H2O [RHEA:75447]
  (9Z,12Z)-octadecadienoate + AH2 + O2 = (13S)-hydroxy-(9Z,11E)-octadecadienoate + A + H2O [RHEA:75451]
  (9Z,12Z)-octadecadienoate + AH2 + O2 = (13R)-hydroxy-(9Z,11E)-octadecadienoate + A + H2O [RHEA:75455]
